Pentose and glucuronate interconversions - Oceanimonas sp. GK1
KEGG pathway oce00040
Organism: Oceanimonas sp. GK1 (Prokaryotes > Bacteria > other Gammaproteobacteria > Oceanimonas)
Projected from a reference pathway through KEGG orthologs, so not all of it need apply to this organism.
Class: Metabolism > Carbohydrate metabolism

Reactions
* D-Glucose 1-phosphate => UDP-glucose. UTP + D-Glucose 1-phosphate <=> Diphosphate + UDP-glucose (R00289, EC 2.7.7.9). Catalysed by UTP--glucose-1-phosphate uridylyltransferase: GU3_07505.
* D-Ribulose 5-phosphate <=> D-Xylulose 5-phosphate (R01529, EC 5.1.3.1). Catalysed by ribulose-phosphate 3-epimerase: GU3_14915.
